Citrate cycle (TCA cycle) in unclassified Ruminococcaceae (metagenomic species pangenome msp_1163)
Subsystem of Gut microbiome atlas model msp_1163, a genome-scale metabolic model of unclassified Ruminococcaceae (metagenomic species pangenome msp_1163). It holds 8 reactions.
The model file names no subsystems; reactions are grouped by the subsystem or pathway that their identifiers have in BiGG, VMH, KEGG or MetaCyc, so a group may be only a fragment of its pathway.

- H+ + Oxalosuccinate → CO2 + 2-Oxoglutarate in the cytosol. Oxalosuccinate:NADP+ oxidoreductase (decarboxylating) (EC 1.1.1.42), no gene assigned.
- CoA + 2-Oxoglutarate + 2 Oxidizedferredoxin → CO2 + 2 H+ + Succinyl-CoA + 2 Reducedferredoxin in the cytosol. 2-oxoglutarate:ferredoxin oxidoreductase (decarboxylating) (EC 1.2.7.3), no gene assigned.
- ATP + Pyruvate + H2CO3 ⇌ ADP + Phosphate + Oxaloacetate + H+ in the cytosol. Pyruvate:carbon-dioxide ligase (ADP-forming) (EC 6.4.1.1), no gene assigned.
- L-Malate ⇌ H2O + Fumarate in the cytosol. (S)-Malate hydro-lyase (EC 4.2.1.2), no gene assigned.
- Succinate + Q ⇌ Fumarate + QH2 in the cytosol. Succinate:ubiquinone oxidoreductase (EC 1.3.5.1), no gene assigned.
- Citrate ⇌ H2O + cis-Aconitate in the cytosol. citrate hydro-lyase (EC 4.2.1.3, 4.2.1.4), no gene assigned.
- Isocitrate ⇌ H2O + cis-Aconitate in the cytosol. isocitrate hydro-lyase (EC 4.2.1.3), no gene assigned.
- NADPH + H+ + Oxalosuccinate → NADP + Isocitrate in the cytosol. Isocitrate:NADP+ oxidoreductase (decarboxylating) (EC 1.1.1.42), no gene assigned.